# RNA biosynthesis > RNA polymerase II-dependent transcription > transcription elongation > SPT6-IWS1 transcription elongation complex > component IWS1

Organism: Zea mays
Source: MapMan bin assignment (MapMan store resource 537)

Genes assigned to this bin (2):
- LOC100282789 (IWS1 C-terminus family protein)
- LOC103649783 (protein IWS1 homolog 1)

Identifier: 15.3.5.4.2
Parent bin: RNA biosynthesis > RNA polymerase II-dependent transcription > transcription elongation > SPT6-IWS1 transcription elongation complex
